Carbohydrate-active enzymes of one genome, by CAZy family (locus or protein name [GenBank protein]).
Glycoside Hydrolases (GH) in 30 proteins; GlycosylTransferases (GT) in 52 proteins; Carbohydrate Esterases (CE) in 16 proteins; Carbohydrate-Binding Modules (CBM) in 5 proteins

GH1 (1): MABM_01550 [BBZ80239.1]
GH3 (1): MABM_39170 [BBZ84001.1]
GH6 (1): MABM_35600 [BBZ83644.1]
GH13 (2): MABM_18360 (GlgE) [BBZ81920.1]; MABM_16250 [BBZ81709.1]
GH15 (2): MABM_15480 [BBZ81632.1]; MABM_28540 [BBZ82938.1]
GH16 (2): MABM_14590 [BBZ81543.1]; MABM_36310 [BBZ83715.1]
GH19 (1): MABM_16790 [BBZ81763.1]
GH27 (1): MABM_40720 [BBZ84156.1]
GH38 (1): MABM_41530 [BBZ84237.1]
GH57 (1): MABM_24290 [BBZ82513.1]
GH63 (1): MABM_34880 [BBZ83572.1]
GH76 (1): MABM_41220 [BBZ84206.1]
GH183 (3): MABM_49360 [BBZ85020.1]; MABM_30810 [BBZ83165.1]; MABM_34370 [BBZ83521.1]
GH184 (2): MABM_51590 (fragment) [BBZ85243.1]; MABM_49520 [BBZ85036.1]
GHnc (8): MABM_25120 [BBZ82596.1]; MABM_19330 [BBZ82017.1]; MABM_43320 [BBZ84416.1]; MABM_21340 [BBZ82218.1]; MABM_15920 [BBZ81676.1]; MABM_17940 [BBZ81878.1]; MABM_35560 [BBZ83640.1]; MABM_35340 [BBZ83618.1]
GT1 (7): MABM_43110 [BBZ84395.1]; MABM_36870 [BBZ83771.1]; MABM_36960 (fragment) [BBZ83780.1]; MABM_02860 [BBZ80370.1]; MABM_36860 (fragment) [BBZ83770.1]; MABM_36970 (fragment) [BBZ83781.1]; MABM_36850 (fragment) [BBZ83769.1]
GT2 (10): MABM_45790 [BBZ84663.1]; MABM_17160 (fragment) [BBZ81800.1]; MABM_48030 [BBZ84887.1]; MABM_24840 [BBZ82568.1]; MABM_29260 [BBZ83010.1]; MABM_08410 (fragment) [BBZ80925.1]; MABM_32840 [BBZ83368.1]; MABM_08380 [BBZ80922.1]; MABM_11490 [BBZ81233.1]; MABM_32530 [BBZ83337.1]
GT4 (12): MABM_39010 [BBZ83985.1]; MABM_24300 [BBZ82514.1]; MABM_23100 [BBZ82394.1]; MABM_11740 [BBZ81258.1]; MABM_13200 [BBZ81404.1]; MABM_43540 (MshA) [BBZ84438.1]; MABM_44780 [BBZ84562.1]; MABM_04490 [BBZ80533.1]; MABM_23110 [BBZ82395.1]; MABM_08420 [BBZ80926.1]; MABM_19450 [BBZ82029.1]; MABM_23150 [BBZ82399.1]
GT9 (2): MABM_08370 [BBZ80921.1]; MABM_08330 [BBZ80917.1]
GT20 (1): MABM_42790 [BBZ84363.1]
GT28 (1): MABM_12900 (MurG) [BBZ81374.1]
GT35 (2): MABM_18350 [BBZ81919.1]; MABM_14430 [BBZ81527.1]
GT39 (1): MABM_21750 [BBZ82259.1]
GT51 (2): MABM_35070 [BBZ83591.1]; MABM_29830 [BBZ83067.1]
GT53 (3): MABM_32670 [BBZ83351.1]; MABM_32710 [BBZ83355.1]; MABM_32700 [BBZ83354.1]
GT81 (1): MABM_19500 [BBZ82034.1]
GT85 (1): MABM_32660 [BBZ83350.1]
GT87 (4): MABM_33550 [BBZ83439.1]; MABM_13110 [BBZ81395.1]; MABM_19920 [BBZ82076.1]; MABM_31420 [BBZ83226.1]
GT89 (1): MABM_32810 [BBZ83365.1]
GT119 (2): MABM_12910 [BBZ81375.1]; MABM_34190 [BBZ83503.1]
GTnc (2): MABM_08430 [BBZ80927.1]; MABM_17200 [BBZ81804.1]
CE1 (4): MABM_32780 [BBZ83362.1]; MABM_16100 [BBZ81694.1]; MABM_32800 [BBZ83364.1]; MABM_32790 [BBZ83363.1]
CE4 (2): MABM_20550 [BBZ82139.1]; MABM_04150 [BBZ80499.1]
CE5 (6): MABM_46460 [BBZ84730.1]; MABM_46490 [BBZ84733.1]; MABM_46000 [BBZ84684.1]; MABM_46470 [BBZ84731.1]; MABM_00750 [BBZ80159.1]; MABM_39700 [BBZ84054.1]
CE9 (1): MABM_30640 [BBZ83148.1]
CE14 (3): MABM_20910 (Mca_1) [BBZ82175.1]; MABM_19800 (MshB) [BBZ82064.1]; MABM_43950 (Mca_2) [BBZ84479.1]
CBM2 (1): MABM_08060 [BBZ80890.1]
CBM48+GH13 (2): MABM_06460 [BBZ80730.1]; MABM_18370 (GlgB) [BBZ81921.1]
CBM50 (1): MABM_09870 [BBZ81071.1]
CBM50+CBM50+CBM50 (1): MABM_35330 [BBZ83617.1]

Name of this entry: Mycobacteroides abscessus JCM 30620.